Glyoxylate and dicarboxylate metabolism in Oceanospirillum maris DSM 6286
Subsystem of EMBL GEMs Oceanospirillum maris DSM 6286, a genome-scale metabolic model of Oceanospirillum maris DSM 6286. It holds 4 reactions and 3 genes.
The model file names no subsystems; reactions are grouped by the subsystem or pathway that their identifiers have in BiGG, VMH, KEGG or MetaCyc, so a group may be only a fragment of its pathway.

reaction | equation | compartment | EC | gene rule | PMID
Glycolate oxidase | Glycolate + O2 -> Glyoxylate + Hydrogen peroxide | cytosol | 1.1.3.15 | WP_084632140.1 | -
Glyoxylate oxidase | Glyoxylate + H2O + NAD+ -> 2 H+ + NADH + Oxalate | cytosol | - | WP_051206332.1 | -
Serine-glyoxilate aminotransferase | Glyoxylate + L-Serine <-> Glycine + Hydroxypyruvate | cytosol | 2.6.1.45 | - | -
Glycine oxidase | Glycine + H2O + O2 -> Glyoxylate + Hydrogen peroxide + Ammonium | cytosol | 1.4.3.19, 1.4.3.3 | WP_028303691.1 | -

Genes: WP_051206332.1, WP_084632140.1, WP_028303691.1